One subsystem of Path2Models BMID000000141431, a genome-scale metabolic model of Selaginella moellendorffii: 3 reactions and 5 genes.
The model assigns no subsystems; reactions are grouped by the KEGG pathway of their KEGG reaction, so a group may be only a fragment of its pathway. Arrows are two-way because the pipeline did not curate directions.

- H2O + crotonoyl-CoA(4-) <=> (S)-3-hydroxybutanoyl-CoA(4-) in the intracellular. (S)-3-Hydroxybutanoyl-CoA hydro-lyase (EC 4.2.1.-, 4.2.1.116, 4.2.1.17, 4.2.1.55), encoded by LOC9660117 or LOC9634324 or LOC9657835.
- H(+) + acetoacetyl-CoA(4-) + NADPH <=> (S)-3-hydroxybutanoyl-CoA(4-) + NADP(+) in the intracellular. (S)-3-Hydroxybutanoyl-CoA:NADP+ oxidoreductase (EC 1.1.1.157, 1.1.1.35), encoded by LOC9631798 or LOC9634324 or LOC9657835.
- CoA + acetoacetyl-CoA(4-) <=> 2 acetyl-CoA(4-) in the intracellular. Acetyl-CoA:acetyl-CoA C-acetyltransferase (EC 2.3.1.16, 2.3.1.9), encoded by LOC9651237.

Genes: LOC9660117, LOC9634324, LOC9657835, LOC9651237, LOC9631798

Subsystem: Benzoate degradation